CDP-diacylglycerol biosynthesis in Shewanella violacea DSS12

Class: Phospholipid metabolism. Proteins placed by automatic annotation (unreviewed entries).

Sub-pathway: CDP-diacylglycerol from sn-glycerol 3-phosphate
Step 1 of 3: glycerol-3-phosphate 1-O-acyltransferase (EC 2.3.1.15). Genes: plsB (SVI_0194, D4ZED5)
  sn-glycerol 3-phosphate + an acyl-CoA = a 1-acyl-sn-glycero-3-phosphate + CoA [RHEA:15325]
Step 2 of 3: 1-acylglycerol-3-phosphate O-acyltransferase (EC 2.3.1.51). Genes: plsC (SVI_0345, D4ZET6)
  a 1-acyl-sn-glycero-3-phosphate + an acyl-CoA = a 1,2-diacyl-sn-glycero-3-phosphate + CoA [RHEA:19709]
Step 3 of 3: phosphatidate cytidylyltransferase (EC 2.7.7.41). Genes: cdsA (SVI_1237, D4ZHQ9)
  a 1,2-diacyl-sn-glycero-3-phosphate + CTP + H(+) = a CDP-1,2-diacyl-sn-glycerol + diphosphate [RHEA:16229]
